Hexose metabolism in Actinomadura logoneensis

Class: Carbohydrate metabolism. Proteins placed by automatic annotation (unreviewed entries).

Member: aldose 1-epimerase (EC 5.1.3.3). Genes: DZF91_22155 (A0A372JHN3)
  alpha-D-glucose = beta-D-glucose [RHEA:10264]
